Carbohydrate metabolism > oxidative pentose phosphate pathway > oxidative phase > glucose-6-phosphate dehydrogenase
Galdieria sulphuraria, MapMan bin assignment (Mercator4 X4, Ensembl Plants 39)

Identifier: 3.10.1.1
Parent bin: Carbohydrate metabolism > oxidative pentose phosphate pathway > oxidative phase

Genes assigned to this bin (2):
- Gasu_04100 (glucose-6-phosphate 1-dehydrogenase)
- Gasu_42750 (glucose-6-phosphate 1-dehydrogenase)
